trans-lycopene biosynthesis II (oxygenic phototrophs and green sulfur bacteria)

Organism: Zea mays NC350
Source: MaizeGDB_E2P2_NC350 E2P2 pathway table (computationally predicted pathway/genome database)

Reaction steps:
1. 2 geranylgeranyl diphosphate => prephytoene diphosphate + diphosphate (EC 2.5.1.32; 2.5.1.32-RXN)
   no enzyme is linked to this step in the database
2. prephytoene diphosphate => 15-cis-phytoene + diphosphate (EC 2.5.1.32; RXNARA-8002)
   no enzyme is linked to this step in the database
3. 15-cis-phytoene + a plastoquinone => 15,9'-di-cis-phytofluene + a plastoquinol (RXN-12243)
   no enzyme is linked to this step in the database
4. 15,9'-di-cis-phytofluene + a plastoquinone => 9,15,9'-tri-cis-ζ-carotene + a plastoquinol (RXN-12244)
   no enzyme is linked to this step in the database
5. 9,15,9'-tri-cis-ζ-carotene <=> 9,9'-di-cis-ζ-carotene (EC 5.2.1.12; RXN-11354; spontaneous)
   enzyme: zeta-carotene isomerase, encoded by Zm00036ab421040
6. 9,9'-di-cis-ζ-carotene + an electron-transfer quinone => 7,9,9'-cis-neurosporene + an electron-transfer quinol (RXN-11356)
   no enzyme is linked to this step in the database
7. 7,9,9'-cis-neurosporene + an electron-transfer quinone => prolycopene + an electron-transfer quinol (RXN-11357)
   no enzyme is linked to this step in the database
8. prolycopene => all-trans-lycopene (EC 5.2.1.13; RXN-8042)
   enzyme: prolycopene isomerase, encoded by Zm00036ab117380, Zm00036ab205610, Zm00036ab216430

Genes (4): Zm00036ab421040, Zm00036ab117380, Zm00036ab205610, Zm00036ab216430

Identifier: PWY-6475
Pathway class: Lycopene Biosynthesis
Linked pathways: geranylgeranyl diphosphate -> geranylgeranyl diphosphate biosynthesis
Evidence in the reference record: computational

Summary (from the reference record of this pathway):
General Background all-trans-lycopene is a bright red carotenoid pigment and phytochemical found in many photosynthetic organisms. Its name is derived from the name of the tomato plant, Solanum lycopersicum, in which it is found in large amounts. all-trans-lycopene is an important intermediate in the biosynthesis of many carotenoids, which are responsible for pigmentation, photosynthesis, and photo-protection in plants, algae, and other photosynthetic organisms. About This Pathway The first committed step of carotenoid biosynthesis is that of the formation of 15-cis-phytoene from all-trans-geranyl-geranyl diphosphate. This conversion is in fact a two-step reaction catalyzed by the enzyme phytoene synthase. Bacteria and plants differ in their conversion of 15-cis-phytoene to all-trans-lycopene. This pathway describes the pathway found in plant and cyanobacteria, while the bacterial pathway is described in trans-lycopene biosynthesis I (bacteria). The first committed step of carotenoid biosynthesis is that of the formation of 15-cis-phytoene from all-trans-geranyl-geranyl diphosphate. This conversion is in fact a two-step reaction catalyzed by the enzyme phytoene synthase. In plants 15-cis-phytoene then undergoes a series of four desaturation reactions leading to the formation of all-trans-lycopene via 9,15,9'-tri-cis-ζ-carotene, 9,9'-di-cis-ζ-carotene and prolycopene. To catalyze this transofrmation, plants and cyanobacteria require two phylogenetically related desaturases and two isomerases, encoded by PDS, Z-ISO, ZDS and CRTISO. The first desaturase, phytoene desaturase (PDS), removes two hydrogens and introduces trans double bonds at 11 and 11', along with a cis bond at the 9 and 9' double bond positions, producing 9,15,9'-tri-cis-ζ-carotene which is isomerized at the 15-cis double bond to 9,9'-di-cis-ζ-carotene by ζ-carotene isomerase (Z-ISO). The downstream steps in the pathway are still under investigation. In one proposed route for all-trans-lycopene formation, the second desaturase, ζ-carotene desaturase (ZDS), removes two hydrogens and introduces cis double bonds at the 7 and 7' positions, leading to formation of conjugated cis double bonds at 7,9 and 7', 9'. Finally, the second isomerase, carotene isomerase (CRTISO), isomerizes the cis double bonds at 7,9 and 7', 9', producing all-trans-lycopene [PMID 18948076, 20335404]. The accumulation of prolycopene in tangerine tomato mutants [PMID 15557094], as well as the biochemical activities tested for CRTISO and ZDS support the existence of this branch of the pathway [PMID 18948076, 15557094]. However, in vitro enzymatic assays reveal that carotene isomerase (CRTISO) can also act directly on 7,9,9'-cis-neurosporene indicating that an isomerization of this intermediate might precede the second desaturation. If this is the case, then the following reaction from 9'-cis-neurosporene to 7',9'-cis-lycopene would be expected to be catalyzed by a ZDS enzyme. The final proposed step in this pathway has not been experimentally verified but researchers hypothesize that CRTISO would catalyze this alternate reaction that leads to the production of all-trans-lycopene [PMID 15557094]. Additional assays revealed that plants use oxidized plastoquinones as electron acceptors in the desaturation sequence. Further research will be required to determine whether different plant species use one or more of these alternative routes for producing all-trans-lycopene in vivo.
